Isoleucine, leucine, valine biosynthesis in Lutibacter profundi LP1

Genome GCF_001543325.1 (Bacteroidota); 10 of 11 orthologous groups present.

- IlvA, Threonine deaminase (COG1171; EC 4.3.1.19): Lupro_RS10885 (WP_068210076.1, 420 aa)
- IlvB, Acetolactate synthase large subunit (COG0028; EC 2.2.1.6): Lupro_RS05460 (WP_068207026.1, 579 aa), Lupro_RS10870 (WP_082703902.1, 577 aa)
- IlvH, Acetolactate synthase small subunit (COG0440; EC 2.2.1.6): Lupro_RS10875 (WP_068210069.1, 173 aa)
- IlvC, Ketol-acid reductoisomerase (COG0059; EC 1.1.1.86): Lupro_RS10880 (WP_068210072.1, 490 aa)
- IlvD, Dihydroxyacid dehydratase (COG0129; EC 4.2.1.9): Lupro_RS10865 (WP_068210066.1, 560 aa)
- LeuA, Isopropylmalate synthase (COG0119; EC 2.3.3.13): Lupro_RS02410 (WP_068205945.1, 287 aa), Lupro_RS06780 (WP_068207747.1, 505 aa), Lupro_RS10855 (WP_068210061.1, 391 aa)
- LeuC, 3-isopropylmalate dehydratase large subunit (COG0065; EC 4.2.1.33): Lupro_RS06790 (WP_068211504.1, 464 aa)
- LeuD, 3-isopropylmalate dehydratase small subunit (COG0066; EC 4.2.1.33): Lupro_RS06785 (WP_068207750.1, 198 aa)
- IlvE, Branched-chain amino acid aminotransferase (COG0115; EC 2.6.1.42): Lupro_RS00865 (WP_068205612.1, 272 aa), Lupro_RS05945 (WP_068207280.1, 350 aa)
- AspB, Alanine aminotransferase (COG0436; EC 2.6.1.2): Lupro_RS03385 (WP_068206267.1, 397 aa), Lupro_RS06155 (WP_068207391.1, 385 aa), Lupro_RS07010 (WP_179945739.1, 395 aa), Lupro_RS09540 (WP_068209318.1, 385 aa), Lupro_RS12145 (WP_068210758.1, 443 aa)
Not found in this genome: TyrB (COG1448)
